Chromatin organisation > nucleosome remodeling > INO80 chromatin remodeling complex > component ARP5
Cucumis sativus L., MapMan bin assignment (PLAZA 5.0)

Identifier: 12.4.3.2
Parent bin: Chromatin organisation > nucleosome remodeling > INO80 chromatin remodeling complex

Genes assigned to this bin (1):
- CsaV3_5G008190
